Pathway: Dioxin degradation - Aliarcobacter thereius
KEGG pathway athr00621
Organism: Aliarcobacter thereius (Prokaryotes > Bacteria > Campylobacterota > Aliarcobacter)
Genes are placed on KEGG's reference pathway by orthology. The organism may not use every step.
Class: Metabolism > Xenobiotics biodegradation and metabolism

Reactions
  4-Hydroxy-2-oxopentanoate => Pyruvate + Acetaldehyde. Acetaldehyde + Pyruvate <=> 4-Hydroxy-2-oxopentanoate (R00750, EC 4.1.3.39). Catalysed by 4-hydroxy 2-oxovalerate aldolase: ATH_0790.
  2-Hydroxymuconate <=> gamma-Oxalocrotonate (R03966, EC 5.3.2.6). Catalysed by 4-oxalocrotonate tautomerase: ATH_0778.
